NAD(+) biosynthesis in Trichoderma longibrachiatum ATCC 18648

Class: Cofactor biosynthesis. Proteins placed by automatic annotation (unreviewed entries).

Sub-pathway: nicotinate D-ribonucleotide from nicotinate
Step 1 of 1: nicotinate phosphoribosyltransferase (EC 6.3.4.21). Genes: M440DRAFT_1336578 (A0A2T4BYZ7)
  5-phospho-alpha-D-ribose 1-diphosphate + nicotinate + ATP + H2O = nicotinate beta-D-ribonucleotide + ADP + phosphate + diphosphate [RHEA:36163]

Sub-pathway: quinolinate from L-kynurenine
Step 1 of 3: kynurenine 3-monooxygenase (EC 1.14.13.9). Genes: BNA4 (M440DRAFT_1382112, A0A2T4BXD3)
  L-kynurenine + NADPH + O2 + H(+) = 3-hydroxy-L-kynurenine + NADP(+) + H2O [RHEA:20545]

Sub-pathway: nicotinate D-ribonucleotide from quinolinate
Step 1 of 1: nicotinate-nucleotide diphosphorylase (carboxylating) (EC 2.4.2.19). Genes: M440DRAFT_53279 (A0A2T4C5J6)
  nicotinate beta-D-ribonucleotide + CO2 + diphosphate = quinolinate + 5-phospho-alpha-D-ribose 1-diphosphate + 2 H(+) [RHEA:12733]

Sub-pathway: deamido-NAD(+) from nicotinate D-ribonucleotide
Step 1 of 1: nicotinate-nucleotide adenylyltransferase (EC 2.7.7.18); nicotinamide-nucleotide adenylyltransferase (EC 2.7.7.1). Genes: M440DRAFT_1337775 (A0A2T4BYG3), M440DRAFT_1272083 (A0A2T4C138)
  nicotinate beta-D-ribonucleotide + ATP + H(+) = deamido-NAD(+) + diphosphate [RHEA:22860]
  beta-nicotinamide D-ribonucleotide + ATP + H(+) = diphosphate + NAD(+) [RHEA:21360]

Sub-pathway: NAD(+) from deamido-NAD(+) (L-Gln route)
Step 1 of 1: NAD(+) synthase (glutamine-hydrolyzing) (EC 6.3.5.1). Genes: M440DRAFT_1398445 (A0A2T4CCC5)
  deamido-NAD(+) + L-glutamine + ATP + H2O = L-glutamate + AMP + diphosphate + NAD(+) + H(+) [RHEA:24384]
